L-lysine degradation via saccharopine pathway in Arsenicibacter rosenii

Class: Amino-acid degradation. Proteins placed by automatic annotation (unreviewed entries).

Sub-pathway: glutaryl-CoA from L-lysine
Step 6 of 6: dihydrolipoyllysine-residue succinyltransferase (EC 2.3.1.61). Genes: BLX24_21005 (A0A1S2VES2)
  N(6)-[(R)-dihydrolipoyl]-L-lysyl-[protein] + succinyl-CoA = N(6)-[(R)-S(8)-succinyldihydrolipoyl]-L-lysyl-[protein] + CoA [RHEA:15213]
